Organism: Saezia sanguinis. Proteins placed by automatic annotation (unreviewed entries).

Sub-pathway: (S)-dihydroorotate from bicarbonate
Step 1 of 3: carbamoyl-phosphate synthase (glutamine-hydrolyzing) (EC 6.3.5.5); glutaminase (EC 3.5.1.2). Genes: carA (CUZ56_02384, A0A433SB96)
  hydrogencarbonate + L-glutamine + 2 ATP + H2O = carbamoyl phosphate + L-glutamate + 2 ADP + phosphate + 2 H(+) [RHEA:18633]
  L-glutamine + H2O = L-glutamate + NH4(+) [RHEA:15889]
Step 1 of 3: carbamoyl-phosphate synthase (glutamine-hydrolyzing) (EC 6.3.5.5); carbamoyl-phosphate synthase (ammonia) (EC 6.3.4.16). Genes: carB (CUZ56_02383, A0A433SBB8)
  hydrogencarbonate + L-glutamine + 2 ATP + H2O = carbamoyl phosphate + L-glutamate + 2 ADP + phosphate + 2 H(+) [RHEA:18633]
  hydrogencarbonate + NH4(+) + 2 ATP = carbamoyl phosphate + 2 ADP + phosphate + 2 H(+) [RHEA:18029]
Step 2 of 3: aspartate carbamoyltransferase (EC 2.1.3.2). Genes: pyrB_2 (CUZ56_02766, A0A433SAC0)
  carbamoyl phosphate + L-aspartate = N-carbamoyl-L-aspartate + phosphate + H(+) [RHEA:20013]
Step 3 of 3: dihydroorotase (EC 3.5.2.3). Genes: pyrC_1 (CUZ56_00790, A0A433SI00)
  (S)-dihydroorotate + H2O = N-carbamoyl-L-aspartate + H(+) [RHEA:24296]

Sub-pathway: orotate from (S)-dihydroorotate (quinone route)
Step 1 of 1: dihydroorotate dehydrogenase (quinone) (EC 1.3.5.2). Genes: pyrD (CUZ56_02222, A0A433SBW5)
  (S)-dihydroorotate + a quinone = orotate + a quinol [RHEA:30187]

Sub-pathway: UMP from orotate
Step 1 of 2: orotate phosphoribosyltransferase (EC 2.4.2.10). Genes: pyrE_1 (CUZ56_00900, A0A433SDY8)
  orotidine 5'-phosphate + diphosphate = orotate + 5-phospho-alpha-D-ribose 1-diphosphate [RHEA:10380]
Step 2 of 2: orotidine-5'-phosphate decarboxylase (EC 4.1.1.23). Genes: pyrF (CUZ56_01007, A0A433SEA3)
  orotidine 5'-phosphate + H(+) = UMP + CO2 [RHEA:11596]

Not placed at a step:
Other members. Genes: pyrB_1 (CUZ56_02390, A0A433SBB9)

Pathway: UMP biosynthesis via de novo pathway (pyrimidine metabolism) in Saezia sanguinis.
